Organism: Aliikangiella marina. Proteins placed by automatic annotation (unreviewed entries).

Sub-pathway: XMP from IMP
Step 1 of 1: IMP dehydrogenase (EC 1.1.1.205). Genes: guaB (FLL45_11190, A0A545TE82)
  IMP + NAD(+) + H2O = XMP + NADH + H(+) [RHEA:11708]

Pathway: XMP biosynthesis via de novo pathway (purine metabolism) in Aliikangiella marina.
